KBase model GCF_000022045.1: Lipopolysaccharide biosynthesis
Organism: Cyanothece sp. PCC 7425
18 reactions and 12 genes.
The model file names no subsystems; reactions are grouped by the subsystem or pathway that their identifiers have in BiGG, VMH, KEGG or MetaCyc, so a group may be only a fragment of its pathway.

1. phosphoenolpyruvate:D-arabinose-5-phosphate C-(1-carboxyvinyl)transferase (phosphate-hydrolysing, 2-carboxy-2-oxoethyl-forming), EC 2.5.1.55, 4.1.2.16
   H2O + Phosphoenolpyruvate + D-Arabinose5-phosphate -> Phosphate + 3-Deoxy-D-manno-octulosonate8-phosphate  (cytosol)
   Genes: CYAN7425_RS19610

2. 3-Deoxy-D-manno-octulosonate-8-phosphate 8-phosphohydrolase, EC 3.1.3.45
   H2O + 3-Deoxy-D-manno-octulosonate8-phosphate -> Phosphate + KDO  (cytosol)
   Genes: CYAN7425_RS19605

3. CTP:3-deoxy-D-manno-octulosonate cytidylyltransferase, EC 2.7.7.38
   CTP + KDO -> PPi + H+ + CMP-KDO  (cytosol)
   Genes: CYAN7425_RS19615

4. CMP-3-deoxy-D-manno-oct-2-ulosonate:(KDO)-lipid IVA 3-deoxy-D-manno-oct-2-ulosonate transferase, EC 2.4.99.13
   CMP-KDO + KDO-lipid IV(A) -> CMP + H+ + kdo2-lipid iva  (cytosol)

5. Endotoxin Synthesis (lauroyl transferase), EC 2.3.1.-, 2.3.1.241
   kdo2-lipid iva + Dodecanoyl-ACP -> Lauroyl-KDO2-lipid IV(A) + ACP  (cytosol)

6. Endotoxin Synthesis (myristoyl transferase), EC 2.3.1.-
   Lauroyl-KDO2-lipid IV(A) + Myristoyl-ACP -> kdo2-lipid a + ACP  (cytosol)

7. CMP-3-deoxy-D-manno-oct-2-ulosonate:lipid IVA 3-deoxy-D-manno-oct-2-ulosonate transferase, EC 2.4.99.12
   CMP-KDO + Lipid IV(A) -> CMP + H+ + KDO-lipid IV(A)  (cytosol)

8. (R)-3-Hydroxytetradecanoly-[acyl-carrier-protein]:UDP-N-acetyl-glucosamine 3-O-(3-hydroxytetradecanoyl)transferase, EC 2.3.1.129
   UDP-N-acetylglucosamine + H+ + HMA -> UDP-3-O-(beta-hydroxymyristoyl)-N-acetylglucosamine + ACP  (cytosol)
   Genes: CYAN7425_RS21115 and CYAN7425_RS03875

9. UDP-3-O-[(3R)-3-hydroxymyristoyl]-N-acetylglucosamine amidohydrolase, EC 3.5.1.108
   H2O + UDP-3-O-(beta-hydroxymyristoyl)-N-acetylglucosamine <-> Acetate + UDP-3-O-(beta-hydroxymyristoyl)-D-glucosamine  (cytosol)
   Genes: CYAN7425_RS21105

10. (3R)-3-hydroxymyristoyl-[acyl-carrier protein]:UDP-3-O-[(3R)-3-hydroxymyristoyl]-alpha-D-glucosamine N-acetyltransferase, EC 2.3.1.191
   UDP-3-O-(beta-hydroxymyristoyl)-D-glucosamine + HMA -> UDP-2,3-bis(3-hydroxytetradecanoyl)glucosamine + ACP  (cytosol)
   Genes: CYAN7425_RS03870 and CYAN7425_RS03865

11. UDP-2,3-bis(3-hydroxytetradecanoyl)glucosamine:2,3-bis-(3-hydroxytetradecanoyl)-alpha-D-glucosaminyl-1-phosphate 2,3-bis(3-hydroxytetradecanoyl)-glucosaminyltransferase, EC 2.4.1.182
   UDP-2,3-bis(3-hydroxytetradecanoyl)glucosamine + Lipid X <-> UDP + Lipid A disaccharide  (cytosol)
   Genes: CYAN7425_RS21120 and CYAN7425_RS00320

12. ATP:2,3,2',3'-tetrakis(3-hydroxytetradecanoyl)-D-glucosaminyl-beta-D-1,6-glucosaminyl-alpha-phosphate 4-O'-phosphotransferase, EC 2.7.1.130
   ATP + Lipid A disaccharide -> ADP + H+ + Lipid IV(A)  (cytosol)

13. UDP-2,3-bis[(3R)-3-hydroxymyristoyl]-alpha-D-glucosamine 2,3-bis[(3R)-3-hydroxymyristoyl]-beta-D-glucosaminyl 1-phosphate phosphohydrolase, EC 3.6.1.54
   H2O + UDP-2,3-bis(3-hydroxytetradecanoyl)glucosamine -> 2 H+ + UMP + Lipid X  (cytosol)

14. D-glycero-beta-D-manno-heptose-7-phosphate aldose-ketose-isomerase, EC 5.3.1.28
   Sedoheptulose7-phosphate -> D-Glycero-D-manno-heptose7-phosphate  (cytosol)

15. ATP:D-glycero-beta-D-manno-heptose 7-phosphate 1-phosphotransferase, EC 2.7.1.167
   ATP + D-Glycero-D-manno-heptose7-phosphate -> ADP + H+ + D-Glycero-D-manno-heptose1-7-bisphosphate  (cytosol)

16. D-glycero-beta-D-manno-heptose 1,7-bisphosphate 7-phosphohydrolase, EC 3.1.3.82
   H2O + D-Glycero-D-manno-heptose1-7-bisphosphate -> Phosphate + D-Glycero-D-manno-heptose1-phosphate  (cytosol)
   Genes: CYAN7425_RS05015 and CYAN7425_RS17255

17. ATP:D-glycero-beta-D-manno-heptose 1-phosphate adenylyltransferase, EC 2.7.7.70
   ATP + D-Glycero-D-manno-heptose1-phosphate -> PPi + ADP-D-glycero-D-manno-heptose  (cytosol)

18. ADP-D-glycero-D-manno-heptose 6-epimerase, EC 5.1.3.20
   ADP-D-glycero-D-manno-heptose -> ADP-L-glycero-D-manno-heptose  (cytosol)

Genes: CYAN7425_RS19610, CYAN7425_RS19605, CYAN7425_RS05015, CYAN7425_RS17255, CYAN7425_RS21120, CYAN7425_RS00320, CYAN7425_RS03870, CYAN7425_RS03865, CYAN7425_RS21105, CYAN7425_RS19615, CYAN7425_RS21115, CYAN7425_RS03875